# Peroxisome - Pseudarthrobacter defluvii
KEGG pathway pdel04146
Organism: Pseudarthrobacter defluvii (Prokaryotes > Bacteria > Actinomycetota > Pseudarthrobacter)
Projected from a reference pathway through KEGG orthologs, so not all of it need apply to this organism.
Only part of this genome's gene assignments is listed here.
Class: Cellular Processes > Transport and catabolism

Peroxisomes are essential organelles that play a key role in redox signalling and lipid homeostasis. They contribute to many crucial metabolic processes such as fatty acid oxidation, biosynthesis of ether lipids and free radical detoxification. The biogenesis of peroxisomes starts with the early peroxins PEX3, PEX16 and PEX19 and proceeds via several steps. The import of membrane proteins into peroxisomes needs PEX19 for recognition, targeting and insertion via docking at PEX3. Matrix proteins in the cytosol are recognized by peroxisomal targeting signals (PTS) and transported to the docking complex at the peroxisomal membrane. Peroxisomes' deficiencies lead to severe and often fatal inherited peroxisomal disorders (PD). PDs are usually classified in two groups. The first group is disorders of peroxisome biogenesis which include Zellweger syndrome, and the second group is single peroxisomal enzyme deficiencies.

## Genes
- JCQ34_05420: NADP-dependent isocitrate dehydrogenase [K00031; EC 1.1.1.42]
- JCQ34_09420: acyl-CoA dehydrogenase family protein [K00232; EC 1.3.3.6]
- JCQ34_02115: hydroxymethylglutaryl-CoA lyase [K01640; EC 4.1.3.4]
- JCQ34_01670: long-chain fatty acid--CoA ligase [K01897; EC 6.2.1.3]
- JCQ34_04725: long-chain fatty acid--CoA ligase [K01897; EC 6.2.1.3]
- JCQ34_05950: long-chain fatty acid--CoA ligase [K01897; EC 6.2.1.3]
- JCQ34_07465: long-chain fatty acid--CoA ligase [K01897; EC 6.2.1.3]
- nudC (JCQ34_12535): NAD(+) diphosphatase [K03426; EC 3.6.1.22]
- JCQ34_00990: catalase [K03781; EC 1.11.1.6]
- JCQ34_14055: catalase [K03781; EC 1.11.1.6]
- JCQ34_09125: superoxide dismutase [K04564; EC 1.15.1.1]
